Organism: Citrus clementina
Source: MapMan bin assignment (PLAZA 5.0)

ARF-GTPase (12):
- LOC18051077 (ADP-ribosylation factor 1)
- Ciclev10003728m.g
- LOC18049957 (ADP-ribosylation factor)
- LOC18045297 (ADP-ribosylation factor 2)
- LOC18054609 (ADP-ribosylation factor 1)
- LOC18035757 (ADP-ribosylation factor 1)
- LOC18047243 (ADP-ribosylation factor 1-like 2)
- LOC18033176 (ADP-ribosylation factor-like protein 5)
- LOC18053963 (ADP-ribosylation factor 1)
- LOC18039953 (ADP-ribosylation factor)
- LOC18035076 (ADP-ribosylation factor 1)
- Ciclev10006079m.g

ARF-GTPase guanyl-nucleotide exchange (6):
LOC18034701, LOC18038104, LOC18044213, LOC18049060, LOC18055598, LOC18055845

ARF-GTPase activation (9):
LOC18031715, LOC18038818, LOC18043476, LOC18044496, LOC18045445, LOC18048932, LOC18051678, LOC18052661, LOC18054544

MapMan bin: Vesicle trafficking > post-Golgi trafficking > coat protein recruiting
Identifier: 22.3.2
Parent bin: Vesicle trafficking > post-Golgi trafficking
Child terms with annotated genes: Vesicle trafficking > post-Golgi trafficking > coat protein recruiting > ARF-GTPase (12); Vesicle trafficking > post-Golgi trafficking > coat protein recruiting > ARF-GTPase guanyl-nucleotide exchange (6); Vesicle trafficking > post-Golgi trafficking > coat protein recruiting > ARF-GTPase activation (9)
